# Two-component system - Leucobacter aridicollis
KEGG pathway lari02020
Organism: Leucobacter aridicollis (Prokaryotes > Bacteria > Actinomycetota > Leucobacter)
Derived from the reference map by orthology, which does not show that the pathway is active here.
Class: Environmental Information Processing > Signal transduction

Two-component signal transduction systems enable bacteria to sense, respond, and adapt to changes in their environment or in their intracellular state. Each two-component system consists of a sensor protein-histidine kinase (HK) and a response regulator (RR). In the prototypical two-component pathway, the sensor HK phosphorylates its own conserved His residue in response to a signal(s) in the environment. Subsequently, the phosphoryl group of HK is transferred onto a specific Asp residue on the RR. The activated RR can then effect changes in cellular physiology, often by regulating gene expression. Two-component pathways thus often enable cells to sense and respond to stimuli by inducing changes in transcription.

## Interactions and regulation (reference wiring, genes placed by orthology)
* Key: -> activation, -| inhibition, => induced expression, =| repressed expression, --- binding, -+- dissociation, ..> indirect effect, -/- lost interaction, ... state change.
* KI794_13160 [regX3] => pstS
* Potassium cation -> KI794_11685 [kdpD]
* KI794_11685 [kdpD] -> KI794_11690 [kdpE] (phosphorylation)
* KI794_11690 [kdpE] => kdpA; kdpB; kdpC
* KI794_13625 [mtrA] => dnaA
* KI794_00070 [vanSAc] -> KI794_00065 [vanRAc] (phosphorylation)
* KI794_00065 [vanRAc] => KI794_04005 [vanY]

## Genes
* KI794_13160: response regulator transcription factor [K07776]
* pstS (KI794_13450): phosphate ABC transporter substrate-binding protein PstS [K02040]
* KI794_11685: sensor histidine kinase KdpD [K07646; EC 2.7.13.3]
* KI794_11690: response regulator transcription factor [K07667]
* kdpA (KI794_11670): potassium-transporting ATPase subunit KdpA [K01546]
* kdpB (KI794_11675): potassium-transporting ATPase subunit KdpB [K01547; EC 7.2.2.6]
* kdpC (KI794_11680): K(+)-transporting ATPase subunit C [K01548]
* KI794_01450: tripartite tricarboxylate transporter permease [K07793]
* KI794_05970: tripartite tricarboxylate transporter permease [K07793]
* KI794_05960: tripartite tricarboxylate transporter substrate binding protein [K07795]
* KI794_13625: response regulator transcription factor [K07670]
* dnaA (KI794_00005): chromosomal replication initiator protein DnaA [K02313]
* KI794_12640: metal ABC transporter substrate-binding protein [K11601]
* KI794_12635: metal ABC transporter ATP-binding protein [K11603; EC 7.2.2.5]
* KI794_12630: metal ABC transporter permease [K11602]
* KI794_00070: HAMP domain-containing histidine kinase [K18351; EC 2.7.13.3]
* KI794_00065: response regulator transcription factor [K18352]
* KI794_04005: M15 family metallopeptidase [K07260; EC 3.4.17.14]
* KI794_12440: CoA ester lyase [K01644; EC 4.1.3.34]
* KI794_01405: anaerobic C4-dicarboxylate transporter family protein [K07792]
* KI794_03765: response regulator transcription factor [K07693]
* KI794_08660: response regulator transcription factor [K07693]
* tadA (KI794_02185): Flp pilus assembly complex ATPase component TadA [K02283; EC 7.4.2.8]
* KI794_02190: type II secretion system F family protein [K12510]
* glnA (KI794_08180): type I glutamate--ammonia ligase [K01915; EC 6.3.1.2]
* glnA (KI794_08190): type I glutamate--ammonia ligase [K01915; EC 6.3.1.2]
* KI794_05910: thiolase family protein [K00626; EC 2.3.1.9]
* KI794_05915: acetyl-CoA acetyltransferase [K00626; EC 2.3.1.9]
* KI794_06450: acetyl-CoA C-acetyltransferase [K00626; EC 2.3.1.9]
* KI794_06505: acetyl-CoA C-acetyltransferase [K00626; EC 2.3.1.9]
* KI794_10805: acetyl-CoA C-acetyltransferase [K00626; EC 2.3.1.9]
* KI794_14330: acetyl-CoA C-acyltransferase [K00626; EC 2.3.1.9]
* dctP (KI794_03110): TRAP transporter substrate-binding protein DctP [K11688]
* KI794_04770: DctP family TRAP transporter solute-binding subunit [K11688]
* dctP (KI794_06485): TRAP transporter substrate-binding protein DctP [K11688]
* dctP (KI794_08975): TRAP transporter substrate-binding protein DctP [K11688]
* KI794_09195: TRAP transporter substrate-binding protein [K11688]
* KI794_03095: TRAP transporter small permease [K11689]
* KI794_04775: TRAP transporter small permease [K11689]
* KI794_06475: TRAP transporter small permease [K11689]
* KI794_09190: TRAP transporter small permease [K11689]
* KI794_03090: TRAP transporter large permease [K11690]
* KI794_04780: TRAP transporter large permease [K11690]
* KI794_06480: TRAP transporter large permease [K11690]
* KI794_09185: TRAP transporter large permease [K11690]
* glsA (KI794_03515): glutaminase A [K01425; EC 3.5.1.2]
* KI794_13350: glutaminase [K01425; EC 3.5.1.2]
* glsA (KI794_15575): glutaminase A [K01425; EC 3.5.1.2]
* KI794_08750: cytochrome ubiquinol oxidase subunit I [K00425; EC 7.1.1.7]
* cydB (KI794_08745): cytochrome d ubiquinol oxidase subunit II [K00426; EC 7.1.1.7]
* wecB (KI794_13795): UDP-N-acetylglucosamine 2-epimerase (non-hydrolyzing) [K01791; EC 5.1.3.14]

## Compounds on the reference map, across all species
Oxygen; Orthophosphate; L-Glutamate; D-Glucose; Manganese; Oxaloacetate; Zinc cation; Succinate; L-Aspartate; L-Glutamine; Copper; Nitrite; D-Glucose 6-phosphate; Fumarate; (S)-Malate; Citrate; Acetoacetate; CO; Potassium cation; Nitrate; Hydrogen; Nickel; Magnesium cation; Ubiquinone; Nitric oxide; L-Noradrenaline; Nitrogen; L-Adrenaline; Menaquinone; L-Fucose; Trimethylamine N-oxide; Bacitracin; Tetrathionate; (3R)-3-Hydroxydodecanoyl-[acyl-carrier protein]; 2-Demethylmenaquinone; Fe-enterobactin; Vancomycin; Lead; Polymyxin B; N-(3-(S)-Hydroxybutyryl)homoserine lactone; 3-Hydroxy-palmitic acid methyl ester; Ramoplanin A2; Colistin sulfate; Fe3+; AI-2; 3',5'-Cyclic diGMP; CAI-1; 12-Methyltetradecanoic acid; cis-11-Methyl-2-dodecenoic acid; AIP-1; CSP; AIP-2; AIP-3; AIP-4; AgrD1 peptide

## Related pathways
* Oxidative phosphorylation; Peptidoglycan biosynthesis; Nitrogen metabolism; Bacterial secretion system
